Nicotinate and nicotinamide metabolism - Singulisphaera photorubra
KEGG pathway sing00760
Organism: Singulisphaera photorubra (Prokaryotes > Bacteria > Planctomycetota > Singulisphaera)
The steps and any description are KEGG's general ones. This genome's genes are matched to them by orthology.
Only part of this genome's gene assignments is listed here.
Class: Metabolism > Metabolism of cofactors and vitamins

NAD biosynthesis, aspartate => quinolinate => NAD (module M00115, partly present):
1) L-Aspartate => Iminoaspartate. Reaction R00481 or R07410 or R07407.
2) Iminoaspartate => Quinolinate. Quinolinate + 2 H2O + Orthophosphate <=> Iminoaspartate + Glycerone phosphate (R04292, EC 2.5.1.72). Catalysed by quinolinate synthase: nadA (V5E97_31510).
3) Quinolinate => Nicotinate D-ribonucleotide. Nicotinate D-ribonucleotide + Diphosphate + CO2 <=> Quinolinate + 5-Phospho-alpha-D-ribose 1-diphosphate (R03348, EC 2.4.2.19). Catalysed by nicotinate-nucleotide pyrophosphorylase (carboxylating): nadC (V5E97_21600).
4) Nicotinate D-ribonucleotide <=> Deamino-NAD+. ATP + Nicotinate D-ribonucleotide <=> Diphosphate + Deamino-NAD+ (R03005, EC 2.7.7.18). Catalysed by nicotinate-nucleotide adenylyltransferase: nadD (V5E97_08090).
5) Deamino-NAD+ => NAD+. Reaction R00189 or R00257.

Further reactions:
- Succinate semialdehyde => Succinate. Succinate semialdehyde + NAD+ + H2O <=> Succinate + NADH + H+ (R00713, EC 1.2.1.16). Catalysed by succinate-semialdehyde dehydrogenase / glutarate-semialdehyde dehydrogenase: V5E97_35920.
- Succinate semialdehyde => Succinate. Succinate semialdehyde + NADP+ + H2O <=> Succinate + NADPH + H+ (R00714, EC 1.2.1.16, 1.2.1.79). Catalysed by succinate-semialdehyde dehydrogenase / glutarate-semialdehyde dehydrogenase: V5E97_35920.
- Nicotinate D-ribonucleotide => Nicotinate D-ribonucleoside. Nicotinate D-ribonucleotide + H2O <=> Nicotinate D-ribonucleoside + Orthophosphate (R03346, EC 3.1.3.5). Catalysed by 5'/3'-nucleotidase: surE (V5E97_05875), surE (V5E97_19550).
- Nicotinamide => Nicotinate. Nicotinamide + H2O <=> Nicotinate + Ammonia (R01268, EC 3.5.1.19). Catalysed by nicotinamidase/pyrazinamidase: pncA (V5E97_27320).
- Nicotinamide D-ribonucleotide <=> NAD+. ATP + Nicotinamide D-ribonucleotide <=> Diphosphate + NAD+ (R00137, EC 2.7.7.18). Catalysed by nicotinate-nucleotide adenylyltransferase: nadD.
- NAD+ <=> NADP+. NADPH + NAD+ <=> NADP+ + NADH (R00112, EC 1.6.1.1). Catalysed by NAD(P) transhydrogenase: sthA (V5E97_30340).
- Nicotinamide D-ribonucleotide => Nicotinamide-beta-riboside. Nicotinamide D-ribonucleotide + H2O <=> Nicotinamide-beta-riboside + Orthophosphate (R02323, EC 3.1.3.5). Catalysed by 5'/3'-nucleotidase: surE.
